Molybdopterin biosynthesis in Butyricicoccus porcorum

Class: Cofactor biosynthesis. Proteins placed by automatic annotation (unreviewed entries).

Member: molybdopterin molybdotransferase (EC 2.10.1.1). Genes: CBW42_10390 (A0A252F2A3)
  adenylyl-molybdopterin + molybdate = Mo-molybdopterin + AMP + H(+) [RHEA:35047]
Member: GTP 3',8-cyclase (EC 4.1.99.22). Genes: CBW42_08855 (A0A252F316)
  GTP + AH2 + S-adenosyl-L-methionine = (8S)-3',8-cyclo-7,8-dihydroguanosine 5'-triphosphate + 5'-deoxyadenosine + L-methionine + A + H(+) [RHEA:49576]
Member: cyclic pyranopterin monophosphate synthase (EC 4.6.1.17). Genes: moaC (CBW42_04695, A0A252F5F0)
  (8S)-3',8-cyclo-7,8-dihydroguanosine 5'-triphosphate = cyclic pyranopterin phosphate + diphosphate [RHEA:49580]
Other members. Genes: CBW42_10385 (A0A252F2H2)
